One subsystem of 754.3 (emmamglass/ProbioticsAndWomensHealth), a genome-scale metabolic model of Pasteurella dagmatis: 3 reactions and 6 genes.
The model file names no subsystems; reactions are grouped by the subsystem or pathway that their identifiers have in BiGG, VMH, KEGG or MetaCyc, so a group may be only a fragment of its pathway.
Gene identifiers with a prefix, such as myl:C3E77_01360, appear to be sequence matches in KEGG and can belong to other species.

1. Hexokinase, EC 2.7.1.1, 2.7.1.2
   ATP + D-Glucose <=> ADP + H+ + D-glucose-6-phosphate  (cytosol)
   Genes: myl:C3E77_01360 or masy:DPH57_25640 or bmur:ABE28_002845 or csq:CSCA_3244

2. Dtdp-Glucose 4,6-Dehydratase, EC 4.2.1.46
   dTDPglucose => dTDP-4-oxo-6-deoxy-D-glucose + H2O  (cytosol)
   Genes: pdag:4362423_01210

3. Myo-Inositol-1(Or 4)-Monophosphatase, EC 3.1.3.25
   Inositol 3-phosphate + H2O => Phosphate + L-Inositol  (cytosol)
   Genes: pdag:4362423_00185

Genes: myl:C3E77_01360, masy:DPH57_25640, bmur:ABE28_002845, csq:CSCA_3244, pdag:4362423_01210, pdag:4362423_00185

Subsystem: Streptomycin biosynthesis